A KEGG organism pathway
Organism: Cystobacter fuscus (Prokaryotes > Bacteria > Myxococcota > Cystobacter)
Derived from the reference map by orthology, which does not show that the pathway is active here.

## Reactions
Chorismate <=> Isochorismate (R01717, EC 5.4.4.2). Catalysed by isochorismate synthase: CYFUS_007373; menaquinone-specific isochorismate synthase: CYFUS_004546.
Isochorismate => (2S,3S)-2,3-Dihydro-2,3-dihydroxybenzoate. Isochorismate + H2O <=> (2S,3S)-2,3-Dihydro-2,3-dihydroxybenzoate + Pyruvate (R03037, EC 3.3.2.1). Catalysed by bifunctional isochorismate lyase / aryl carrier protein: CYFUS_007375.
(2S,3S)-2,3-Dihydro-2,3-dihydroxybenzoate => 2,3-Dihydroxybenzoate. (2S,3S)-2,3-Dihydro-2,3-dihydroxybenzoate + NAD+ <=> 2,3-Dihydroxybenzoate + NADH + H+ (R01505, EC 1.3.1.28). Catalysed by 2,3-dihydro-2,3-dihydroxybenzoate dehydrogenase: CYFUS_007372.
2,3-Dihydroxybenzoate => Enterochelin. 6 ATP + 3 2,3-Dihydroxybenzoate + 3 L-Serine <=> Enterochelin + 6 AMP + 6 Diphosphate (R07644, EC 6.3.2.14). Catalysed by bifunctional isochorismate lyase / aryl carrier protein: CYFUS_007375; 2,3-dihydroxybenzoate---[aryl-carrier protein] ligase: CYFUS_007374.

## Other genes on the map
CYFUS_007376: non-ribosomal peptide synthetase [K15653]
CYFUS_002061: glutamate-1-semialdehyde aminotransferase [K15681]

Name of this pathway: Biosynthesis of siderophore group nonribosomal peptides - Cystobacter fuscus
KEGG pathway cfus01053
Class: Metabolism > Metabolism of terpenoids and polyketides
